Protein neddylation in Exophiala oligosperma

Class: Protein modification. Proteins placed by automatic annotation (unreviewed entries).

Other members. Genes: PV06_00809 (A0A0D2B7H9), PV06_05119 (A0A0D2E8C6)
